A KEGG organism pathway
Organism: Pseudomonas tolaasii (Prokaryotes > Bacteria > other Gammaproteobacteria > Pseudomonas)
Projected from a reference pathway through KEGG orthologs, so not all of it need apply to this organism.
Only part of this genome's gene assignments is listed here.

## Genes
  rnc (I7845_05415): ribonuclease III [K03685; EC 3.1.26.3]
  orn (I7845_02645): oligoribonuclease [K13288; EC 3.1.-.-]

Name of this pathway: Ribosome biogenesis in eukaryotes - Pseudomonas tolaasii
KEGG pathway ptol03008
Class: Genetic Information Processing > Translation
